# Galactose metabolism - Halorubrum ezzemoulense
KEGG pathway hezz00052
Organism: Halorubrum ezzemoulense (Prokaryotes > Archaea > Methanobacteriota > Halorubrum)
Derived from the reference map by orthology, which does not show that the pathway is active here.
Class: Metabolism > Carbohydrate metabolism

Reactions:
* UDP-alpha-D-galactose <=> UDP-glucose. UDP-glucose <=> UDP-alpha-D-galactose (R00291, EC 5.1.3.2). Catalysed by UDP-glucose 4-epimerase: EO776_00885, EO776_14065, EO776_02260, EO776_06880, EO776_06775, EO776_06780.
* D-Galactonate => 2-Dehydro-3-deoxy-D-galactonate. D-Galactonate <=> 2-Dehydro-3-deoxy-D-galactonate + H2O (R03033, EC 4.2.1.140, 4.2.1.6). Catalysed by galactonate dehydratase: EO776_01610; gluconate/galactonate dehydratase: EO776_08250.
* alpha-D-Glucose <=> alpha-D-Glucose 6-phosphate. ATP + alpha-D-Glucose <=> ADP + alpha-D-Glucose 6-phosphate (R01786, EC 2.7.1.2). Catalysed by glucokinase: EO776_00225.
* Galactan => D-Galactose. Galactan + H2O <=> D-Galactose + Galactan (R01105, EC 3.2.1.23). Catalysed by beta-galactosidase: EO776_01620.
* alpha-D-Galactosyl-(1->3)-1D-myo-inositol <=> D-Galactose + myo-Inositol. alpha-D-Galactosyl-(1->3)-1D-myo-inositol + H2O <=> myo-Inositol + D-Galactose (R01194, EC 3.2.1.22). Catalysed by alpha-galactosidase: EO776_01625.
* Raffinose => Sucrose. Raffinose + H2O <=> D-Galactose + Sucrose (R01103, EC 3.2.1.22). Catalysed by alpha-galactosidase: EO776_01625.
* Sucrose => D-Glucose + D-Fructose. Sucrose + H2O <=> D-Fructose + D-Glucose (R00801, EC 3.2.1.10, 3.2.1.26). Catalysed by oligo-1,6-glucosidase: EO776_06625; beta-fructofuranosidase: EO776_06630.
* Raffinose => Melibiose. Raffinose + H2O <=> Melibiose + D-Fructose (R02410, EC 3.2.1.26). Catalysed by beta-fructofuranosidase: EO776_06630.
* Melibiose => D-Galactose + D-Glucose. Melibiose + H2O <=> D-Galactose + D-Glucose (R01101, EC 3.2.1.22). Catalysed by alpha-galactosidase: EO776_01625.
* Stachyose => D-Galactose + Raffinose. Stachyose + H2O <=> Raffinose + D-Galactose (R03634, EC 3.2.1.22). Catalysed by alpha-galactosidase: EO776_01625.
* Stachyose => D-Gal alpha 1->6D-Gal alpha 1->6D-Glucose. Stachyose + H2O <=> D-Gal alpha 1->6D-Gal alpha 1->6D-Glucose + D-Fructose (R03635, EC 3.2.1.26). Catalysed by beta-fructofuranosidase: EO776_06630.
* D-Gal alpha 1->6D-Gal alpha 1->6D-Glucose => Melibiose + D-Galactose. D-Gal alpha 1->6D-Gal alpha 1->6D-Glucose + H2O <=> D-Galactose + Melibiose (R05549, EC 3.2.1.22). Catalysed by alpha-galactosidase: EO776_01625.
* D-Glucose 1-phosphate <=> alpha-D-Glucose 6-phosphate (R00959, EC 5.4.2.2). Catalysed by phosphomannomutase / phosphoglucomutase: glmM (EO776_12645).
* 3-beta-D-Galactosyl-sn-glycerol <=> Glycerol + D-Galactose. 3-beta-D-Galactosyl-sn-glycerol + H2O <=> D-Galactose + Glycerol (R01104, EC 3.2.1.22). Catalysed by alpha-galactosidase: EO776_01625.
* Epimelibiose <=> D-Mannose + D-Galactose. Epimelibiose + H2O <=> D-Mannose + D-Galactose (R01329, EC 3.2.1.22). Catalysed by alpha-galactosidase: EO776_01625.
* Melibiitol <=> D-Sorbitol + D-Galactose. Melibiitol + H2O <=> D-Sorbitol + D-Galactose (R02926, EC 3.2.1.22). Catalysed by alpha-galactosidase: EO776_01625.
